# Egr1
Organism: Mus musculus (translated from human by orthology)
Identifier: P08046
Protein name: Early growth response protein 1

Regulation collected from pathway and interaction resources:
- Nab1 (NGFI-A-binding protein 1) inhibits Egr1 [HINT, HPRD, Lit-BM-17, SPIKE; PMID 19374776, 33961781, 7624335, 12384981]
- Nab2 (NGFI-A-binding protein 2) inhibits Egr1 [HINT, HPRD, SPIKE, Wang; PMID 19374776, 20690147, 8668170, 12384981]
- Rela (Transcription factor p65) activates Egr1 [HINT, HPRD, InnateDB, NetPath, SIGNOR; PMID 10671503, 19837667, 19915002]
- Jun (Transcription factor Jun) activates Egr1 [HINT, HPRD, Wang; PMID 11278640, 19374776]
- Mapk1 (Mitogen-activated protein kinase 1) activates Egr1 [Cui2007, HINT, KEGG, Wang; PMID 19374776, 20690147]
- Apex1 (DNA repair nuclease/redox regulator APEX1) activates Egr1 [SPIKE; PMID 19180539]
- Csnk2a1 (Casein kinase II subunit alpha) inhibits Egr1 [HPRD, HPRD-phos, PhosphoPoint, PhosphoSite, SIGNOR, iPTMnet, phosphoELM; PMID 8662759]
- Csnk2a2 (Casein kinase II subunit alpha') acts on Egr1 [HPRD, PhosphoPoint, PhosphoSite, phosphoELM; PMID 8662759]
- Gnrh1 (Progonadoliberin-1) activates Egr1 [SIGNOR; PMID 19106114]
- Prkdc (DNA-dependent protein kinase catalytic subunit) acts on Egr1 [PhosphoSite, REACH; PMID 34562454]
- Snai1 (Zinc finger protein SNAI1) inhibits Egr1 [SPIKE, Wang; PMID 20121949]
- Signalling regulators without a cited paper, each activates Egr1: Atf3, E2f1, Elk1, Gdf15, Hgf, Il1b, Mapk3, Nr3c1, Plcg1, Pld1 [Wang]; Ephb2 [KEGG]
- Elk1 (ETS domain-containing protein Elk-1) induces transcription of Egr1 [DoRothEA-A, DoRothEA-reviews, ExTRI, FANTOM4, HTRI, HTRIdb, KEGG, NTNU.Curated, ReMap, RegNetwork, TRED, DoRothEA confidence A; PMID 10194767, 10329706, 11739517, 12374773, 15449318, 16840354, 17967787, 18434015, 18814180, 19417216, 21257751, 21791614, 22593802, 23059951]
- Egr1 (Early growth response protein 1) represses transcription of Egr1 [ENCODE-proximal, ExTRI, GOA, NTNU.Curated, PAZAR, ReMap, DoRothEA confidence B; PMID 10399797, 10826704, 15225550, 19365618, 20018936, 22053691, 7609158, 8349585, 9282327]
- Srf (Serum response factor) induces transcription of Egr1 [DoRothEA-A, ENCODE-proximal, ExTRI, FANTOM4, HOCOMOCO, HTRI, HTRIdb, JASPAR, KEGG, KEGG-MEDICUS, NTNU.Curated, PAZAR, Pavlidis2021, ReMap, DoRothEA confidence A; PMID 10329706, 11739517, 12760745, 15449318, 16456537, 16497989, 17967787, 18446785]
- Sp1 induces transcription of Egr1 [ExTRI, NTNU.Curated, RegNetwork, TRED, TRRUST, DoRothEA confidence A; PMID 10082539, 10826704, 12637574, 18044710, 20427719, 8349585, 9282327]
- Creb1 (Cyclic AMP-responsive element-binding protein 1) induces transcription of Egr1 [ExTRI, FANTOM4, KEGG-MEDICUS, NTNU.Curated, RegNetwork, TRED, DoRothEA confidence A; PMID 10391889, 16497989, 17631291, 18718863, 18814180]
- Rela (Transcription factor p65) represses transcription of Egr1 [ExTRI, TFactS, TRRUST, DoRothEA confidence A; PMID 15616591, 19276347, 20427719, 21983014]
- Elk4 (ETS domain-containing protein Elk-4) induces transcription of Egr1 [ENCODE-proximal, ExTRI, JASPAR, KEGG, NTNU.Curated, DoRothEA confidence C; PMID 10194767, 14770179, 23063436]
- Tp53 (Cellular tumor antigen p53) induces transcription of Egr1 [ExTRI, NTNU.Curated, RegNetwork, TRED, TRRUST, DoRothEA confidence A; PMID 15548700, 16990849, 20190820]
- Wt1 represses transcription of Egr1 [ExTRI, NTNU.Curated, RegNetwork, TRED, DoRothEA confidence D; PMID 7609158, 7926762, 8530399]
- Atf5 (Cyclic AMP-dependent transcription factor ATF-5) induces transcription of Egr1 [ExTRI, NTNU.Curated, TRRUST, DoRothEA confidence D; PMID 19531563, 21791614]
- E2f1 (Transcription factor E2F1) induces transcription of Egr1 [ExTRI, GEREDB, NTNU.Curated, TFactS, DoRothEA confidence D; PMID 19276347, 24619556]
- Elk3 (ETS domain-containing protein Elk-3) represses transcription of Egr1 [ExTRI, NTNU.Curated; PMID 11566878, 23063436]
- Ets1 (Protein C-ets-1) induces transcription of Egr1 [DoRothEA-A, ENCODE-proximal, HTRI, HTRIdb, KEGG, PAZAR, RegNetwork, TFactS, TRED, TRRUST, DoRothEA confidence A; PMID 19074849, 9207063]
- Foxo1 (Forkhead box protein O1) represses transcription of Egr1 [ExTRI, GEREDB, NTNU.Curated, TRRUST, DoRothEA confidence D; PMID 18844239, 22865884]
- Nr0b2 (Nuclear receptor subfamily 0 group B member 2) represses transcription of Egr1 [ExTRI, NTNU.Curated; PMID 21725089, 24619556]
- Pou4f1 (POU domain, class 4, transcription factor 1) induces transcription of Egr1 [GEREDB, GOA; PMID 10640682, 12934100]
- Arx (Homeobox protein ARX) induces transcription of Egr1 [NTNU.Curated; PMID 22355284]
- Atf1 (Cyclic AMP-dependent transcription factor ATF-1) induces transcription of Egr1 [ExTRI, JASPAR, NTNU.Curated, RegNetwork, SIGNOR, TRED, DoRothEA confidence C; PMID 10391889]
- Atf2 (Cyclic AMP-dependent transcription factor ATF-2) induces transcription of Egr1 [ExTRI, IntAct, KEGG-MEDICUS, NTNU.Curated, DoRothEA confidence D; PMID 15640148]
- Atf3 (Cyclic AMP-dependent transcription factor ATF-3) induces transcription of Egr1 [ExTRI, NTNU.Curated; PMID 22390138]
- Bmal1 (Basic helix-loop-helix ARNT-like protein 1) induces transcription of Egr1 [Pavlidis2021; PMID 26471974]
- Brca1 (Breast cancer type 1 susceptibility protein homolog) induces transcription of Egr1 [TRRUST; PMID 20103632]
- Dmtf1 (Cyclin-D-binding Myb-like transcription factor 1) induces transcription of Egr1 [GOA, Pavlidis2021, SIGNOR; PMID 19816943]
- Eid1 (EP300-interacting inhibitor of differentiation 1) induces transcription of Egr1 [NTNU.Curated; PMID 24619556]
- Elf3 (ETS-related transcription factor Elf-3) induces transcription of Egr1 [ExTRI, GEREDB, NTNU.Curated; PMID 19074849]
- Ets2 (Protein C-ets-2) induces transcription of Egr1 [KEGG, RegNetwork, TRED, TRRUST, DoRothEA confidence A; PMID 9207063]
- Hdac1 (Histone deacetylase 1) represses transcription of Egr1 [SIGNOR, TRRUST; PMID 21983014]
- Hlx (H2.0-like homeobox protein) represses transcription of Egr1 [SIGNOR; PMID 20008130]
- Hnf4a (Hepatocyte nuclear factor 4-alpha) induces transcription of Egr1 [ExTRI, NTNU.Curated; PMID 21725089]
- Id3 (DNA-binding protein inhibitor ID-3) represses transcription of Egr1 [ExTRI, NTNU.Curated; PMID 23523789]
- Irx1 (Iroquois-class homeodomain protein IRX-1) represses transcription of Egr1 [SIGNOR; PMID 20440264]
- Klf5 (Krueppel-like factor 5) induces transcription of Egr1 [NTNU.Curated; PMID 16102021]
- Maml1 (Mastermind-like protein 1) induces transcription of Egr1 [TRRUST; PMID 23029358]
- Nab2 (NGFI-A-binding protein 2) represses transcription of Egr1 [SIGNOR; PMID 20506119]
- Nfkb1 (Nuclear factor NF-kappa-B p105 subunit) represses transcription of Egr1 [TRRUST, DoRothEA confidence D; PMID 21983014]
- Nkx2-3 (Homeobox protein Nkx-2.3) induces transcription of Egr1 [TRRUST, DoRothEA confidence D; PMID 21968973]
- Plag1 (Zinc finger protein PLAG1) induces transcription of Egr1 [ExTRI, NTNU.Curated; PMID 21858056]
- Rbmx (RNA-binding motif protein, X chromosome) represses transcription of Egr1 [TRRUST; PMID 16707624]
- Tcf7l2 represses transcription of Egr1 [NTNU.Curated; PMID 18798221]
- Yy1 (Transcriptional repressor protein YY1) induces transcription of Egr1 [ExTRI, NTNU.Curated; PMID 18446785]
- Transcription factors without a cited paper, each induces transcription of Egr1: Atf4, Atf6b, Creb3l1, Creb3l2, Creb3l3, Creb3l4, Creb5 [KEGG-MEDICUS]; Creb3 [KEGG, KEGG-MEDICUS]
- Phosphorylation at Ser26 by Mapk3 [PhosphoSite]
- Phosphorylation at Ser197 by Csnk2a1 [PhosphoSite]
- Phosphorylation at Ser376 by Csnk2a2 [SIGNOR; PMID 8662759]; Csnk2a1 [SIGNOR; PMID 8662759]
- Phosphorylation at Ser378 by Csnk2a2 [HPRD, KEA, PhosphoSite, phosphoELM; PMID 8662759]; Csnk2a1 [HPRD, KEA, PhosphoSite, SIGNOR, phosphoELM; PMID 8662759]
- Phosphorylation at Thr389 by Csnk2a2 [SIGNOR; PMID 8662759]; Csnk2a1 [SIGNOR; PMID 8662759]
- Phosphorylation at Thr516 by Csnk2a2 [SIGNOR; PMID 8662759]; Csnk2a1 [SIGNOR; PMID 8662759]
- Binding partners, no direction known: Cdkn2b [HPRD, SPIKE; PMID 19057511]; Cebpb [HPRD, Lit-BM-17; PMID 12947119, 22260630]; Crebbp [HPRD, Lit-BM-17; PMID 9806899]; Ep300 [HINT, HPRD, InnateDB, Lit-BM-17; PMID 15225550, 15286281, 20018936, 20089040, 9806899]; Ibsp [KEGG]; Nfatc1 [InnateDB, NetPath, Wang; PMID 12560487, 19915002]; Nfatc2 [HINT, HPRD, InnateDB, NetPath, Wang; PMID 12560487, 19915002]; Psma3 [HPRD, Lit-BM-17, SPIKE; PMID 12379479, 16713569]; Pth [KEGG]; Sp1 [HINT, HPRD, SPIKE; PMID 19374776, 20121949, 12569082]; Srebf2 [SPIKE; PMID 20936779]